Type IV secretion system in Acaryochloris marina MBIC11017

Genome GCF_000018105.1 (Cyanobacteriota); 2 of 18 orthologous groups present.

- VirB4, Type IV secretion system ATPase VirB4 (COG3451): AM1_RS26370 (WP_012165990.1, 365 aa), AM1_RS28970 (WP_012166541.1, 1048 aa), AM1_RS31540 (WP_012167151.1, 1043 aa), AM1_RS32215 (WP_012167311.1, 1048 aa), AM1_RS33610 (WP_012167832.1, 1030 aa), AM1_RS35365 (WP_012167881.1, 1033 aa), AM1_RS35945 (WP_012168200.1, 1015 aa), AM1_RS36425 (WP_012168308.1, 1041 aa), AM1_RS37270 (WP_012168504.1, 1041 aa)
- VirD4, Type IV secretion/DNA transfer system ATPase VirD4/TraG/TraD (COG3505): AM1_RS30405 (WP_012166881.1, 575 aa), AM1_RS31495 (WP_012167142.1, 617 aa), AM1_RS33465 (WP_041661338.1, 575 aa), AM1_RS33670 (WP_012167817.1, 593 aa), AM1_RS34830 (WP_012168007.1, 555 aa), AM1_RS35305 (WP_012167894.1, 597 aa), AM1_RS35990 (WP_012168209.1, 591 aa), AM1_RS36540 (WP_012168336.1, 600 aa), AM1_RS37325 (WP_012168517.1, 600 aa)
Not found in this genome: VirB1 (COG6031), VirB2 (COG3838), VirB3 (COG3702), VirB5 (COG6032), VirB6 (COG3704), VirB7 (COG6033), VirB8 (COG3736), VirB9 (COG3504), VirB10 (COG2948), VirB11 (COG0630), VirD2 (COG3843), VirJ (COG3946), TraF (COG4959), TrbD (COG5268), TrbF (COG3701), TrbL (COG3846)
